Selenocysteinyl-tRNA(Sec) biosynthesis in Nocardioides exalbidus

Class: Aminoacyl-tRNA biosynthesis. Proteins placed by automatic annotation (unreviewed entries).

Sub-pathway: L-seryl-tRNA(Sec) from L-serine and tRNA(Sec)
Step 1 of 1: serine--tRNA ligase (EC 6.1.1.11). Genes: serS (SAMN04489844_1375, A0A1H4NHY2)
  tRNA(Ser) + L-serine + ATP = L-seryl-tRNA(Ser) + AMP + diphosphate + H(+) [RHEA:12292]
  tRNA(Sec) + L-serine + ATP = L-seryl-tRNA(Sec) + AMP + diphosphate + H(+) [RHEA:42580]
